Methylglyoxal degradation in Skermanella aerolata

Class: Secondary metabolite metabolism. Proteins placed by automatic annotation (unreviewed entries).

Sub-pathway: (R)-lactate from methylglyoxal
Step 1 of 2: lactoylglutathione lyase (EC 4.4.1.5). Genes: gloA (SAE02_09260, A0A512DJX6)
  (R)-S-lactoylglutathione = methylglyoxal + glutathione [RHEA:19069]
Step 2 of 2: hydroxyacylglutathione hydrolase (EC 3.1.2.6). Genes: gloB (SAE02_30440, A0A512DR34)
  an S-(2-hydroxyacyl)glutathione + H2O = a 2-hydroxy carboxylate + glutathione + H(+) [RHEA:21864]
